Pathway: Lipoic acid metabolism - Lentibacillus amyloliquefaciens
KEGG pathway lao00785
Organism: Lentibacillus amyloliquefaciens (Prokaryotes > Bacteria > Bacilli > Lentibacillus)
Derived from the reference map by orthology, which does not show that the pathway is active here.
Class: Metabolism > Metabolism of cofactors and vitamins

Pyruvate oxidation, pyruvate => acetyl-CoA (module M00307, complete in this genome)
Step 1: Pyruvate + Thiamin diphosphate => 2-(alpha-Hydroxyethyl)thiamine diphosphate. Pyruvate + Thiamin diphosphate <=> 2-(alpha-Hydroxyethyl)thiamine diphosphate + CO2 (R00014, EC 1.2.4.1). Catalysed by pyruvate dehydrogenase E1 component subunit alpha: AOX59_01215; pyruvate dehydrogenase E1 component subunit beta: AOX59_01220.
Step 2: 2-(alpha-Hydroxyethyl)thiamine diphosphate + Enzyme N6-(lipoyl)lysine <=> [Dihydrolipoyllysine-residue acetyltransferase] S-acetyldihydrolipoyllysine + Thiamin diphosphate (R03270, EC 1.2.4.1). Catalysed by pyruvate dehydrogenase E1 component subunit alpha: AOX59_01215; pyruvate dehydrogenase E1 component subunit beta: AOX59_01220.
Step 3: [Dihydrolipoyllysine-residue acetyltransferase] S-acetyldihydrolipoyllysine => Acetyl-CoA + Enzyme N6-(dihydrolipoyl)lysine. Acetyl-CoA + Enzyme N6-(dihydrolipoyl)lysine <=> CoA + [Dihydrolipoyllysine-residue acetyltransferase] S-acetyldihydrolipoyllysine (R02569, EC 2.3.1.12). Catalysed by pyruvate dehydrogenase E2 component (dihydrolipoyllysine-residue acetyltransferase): AOX59_16270, AOX59_01225.
- Alternative to steps 1-3: Pyruvate => Acetyl-CoA. Pyruvate + CoA + NAD+ <=> Acetyl-CoA + CO2 + NADH + H+ (R00209, EC 1.2.1.104). Catalysed by pyruvate dehydrogenase E1 component subunit alpha: AOX59_01215; pyruvate dehydrogenase E1 component subunit beta: AOX59_01220; dihydrolipoyl dehydrogenase: AOX59_01230, AOX59_05060, AOX59_16275; pyruvate dehydrogenase E2 component (dihydrolipoyllysine-residue acetyltransferase): AOX59_16270, AOX59_01225.
Step 4: Enzyme N6-(dihydrolipoyl)lysine <=> Enzyme N6-(lipoyl)lysine. Enzyme N6-(dihydrolipoyl)lysine + NAD+ <=> Enzyme N6-(lipoyl)lysine + NADH + H+ (R07618, EC 1.8.1.4). Catalysed by dihydrolipoyl dehydrogenase: AOX59_01230, AOX59_05060, AOX59_16275.

Glycine cleavage system (module M00621, complete in this genome)
Step 1: Glycine + Lipoylprotein <=> [Protein]-S8-aminomethyldihydrolipoyllysine + CO2 (R03425, EC 1.4.4.2). Catalysed by glycine cleavage system P protein (glycine dehydrogenase) subunit 1: AOX59_05260; glycine cleavage system P protein (glycine dehydrogenase) subunit 2: AOX59_05255.
Step 2: [Protein]-S8-aminomethyldihydrolipoyllysine + Tetrahydrofolate <=> Dihydrolipoylprotein + 5,10-Methylenetetrahydrofolate + Ammonia (R04125, EC 2.1.2.10). Catalysed by glycine cleavage system T protein (aminomethyltransferase): AOX59_05265.
Step 3: Dihydrolipoylprotein <=> Lipoylprotein. Dihydrolipoylprotein + NAD+ <=> Lipoylprotein + NADH + H+ (R03815, EC 1.8.1.4). Catalysed by dihydrolipoyl dehydrogenase: AOX59_01230, AOX59_05060, AOX59_16275.
Step 4: From the substrate of step 2: Glycine + Tetrahydrofolate => Ammonia + 5,10-Methylenetetrahydrofolate. Glycine + Tetrahydrofolate + NAD+ <=> 5,10-Methylenetetrahydrofolate + Ammonia + CO2 + NADH + H+ (R01221, EC 1.4.1.27). Catalysed by glycine cleavage system P protein (glycine dehydrogenase) subunit 1: AOX59_05260; glycine cleavage system P protein (glycine dehydrogenase) subunit 2: AOX59_05255; dihydrolipoyl dehydrogenase: AOX59_01230, AOX59_05060, AOX59_16275; glycine cleavage system T protein (aminomethyltransferase): AOX59_05265; glycine cleavage system H protein: AOX59_00220.

Further reactions
- Dihydrolipoylprotein => Enzyme N6-(dihydrolipoyl)lysine. Dihydrolipoylprotein + Lipoyl-carrier protein E2 <=> Glycine cleavage system H + Enzyme N6-(dihydrolipoyl)lysine (R12432, EC 2.3.1.204). Catalysed by lipoyl-[GcvH]:protein N-lipoyltransferase: AOX59_15505.
- Links Enzyme N6-(dihydrolipoyl)lysine + 2-Methylpropanoyl-CoA and [Dihydrolipoyllysine-residue (2-methylpropanoyl)transferase] S-(2-methylpropanoyl)dihydrolipoyllysine. 2-Methylpropanoyl-CoA + Enzyme N6-(dihydrolipoyl)lysine <=> CoA + [Dihydrolipoyllysine-residue (2-methylpropanoyl)transferase] S-(2-methylpropanoyl)dihydrolipoyllysine (R02662, EC 2.3.1.168). Catalysed by 2-oxoisovalerate dehydrogenase E2 component (dihydrolipoyl transacylase): AOX59_05045.
- Links Enzyme N6-(dihydrolipoyl)lysine + (S)-2-Methylbutanoyl-CoA and [Dihydrolipoyllysine-residue (2-methylpropanoyl)transferase] S-(2-methylbutanoyl)dihydrolipoyllysine. (S)-2-Methylbutanoyl-CoA + Enzyme N6-(dihydrolipoyl)lysine <=> CoA + [Dihydrolipoyllysine-residue (2-methylpropanoyl)transferase] S-(2-methylbutanoyl)dihydrolipoyllysine (R03174, EC 2.3.1.168). Catalysed by 2-oxoisovalerate dehydrogenase E2 component (dihydrolipoyl transacylase): AOX59_05045.
- Links Enzyme N6-(dihydrolipoyl)lysine + 3-Methylbutanoyl-CoA and [Dihydrolipoyllysine-residue (2-methylpropanoyl)transferase] S-(3-methylbutanoyl)dihydrolipoyllysine. 3-Methylbutanoyl-CoA + Enzyme N6-(dihydrolipoyl)lysine <=> CoA + [Dihydrolipoyllysine-residue (2-methylpropanoyl)transferase] S-(3-methylbutanoyl)dihydrolipoyllysine (R04097, EC 2.3.1.168). Catalysed by 2-oxoisovalerate dehydrogenase E2 component (dihydrolipoyl transacylase): AOX59_05045.
- 2-Oxoglutarate + Thiamin diphosphate => 3-Carboxy-1-hydroxypropyl-ThPP. 2-Oxoglutarate + Thiamin diphosphate <=> 3-Carboxy-1-hydroxypropyl-ThPP + CO2 (R00621, EC 1.2.4.2). Catalysed by 2-oxoglutarate dehydrogenase E1 component: AOX59_09040.
- 3-Carboxy-1-hydroxypropyl-ThPP + Enzyme N6-(lipoyl)lysine <=> [Dihydrolipoyllysine-residue succinyltransferase] S-succinyldihydrolipoyllysine + Thiamin diphosphate (R03316, EC 1.2.4.2). Catalysed by 2-oxoglutarate dehydrogenase E1 component: AOX59_09040.
- Links Thiamin diphosphate + 3-Methyl-2-oxobutanoic acid and 2-Methyl-1-hydroxypropyl-ThPP. 3-Methyl-2-oxobutanoic acid + Thiamin diphosphate <=> 2-Methyl-1-hydroxypropyl-ThPP + CO2 (R07599, EC 1.2.4.4). Catalysed by 2-oxoisovalerate dehydrogenase E1 component subunit alpha: AOX59_05055; 2-oxoisovalerate dehydrogenase E1 component subunit beta: AOX59_05050.
- Links 2-Methyl-1-hydroxypropyl-ThPP + Enzyme N6-(lipoyl)lysine and Thiamin diphosphate + [Dihydrolipoyllysine-residue (2-methylpropanoyl)transferase] S-(2-methylpropanoyl)dihydrolipoyllysine. 2-Methyl-1-hydroxypropyl-ThPP + Enzyme N6-(lipoyl)lysine <=> [Dihydrolipoyllysine-residue (2-methylpropanoyl)transferase] S-(2-methylpropanoyl)dihydrolipoyllysine + Thiamin diphosphate (R07600, EC 1.2.4.4). Catalysed by 2-oxoisovalerate dehydrogenase E1 component subunit alpha: AOX59_05055; 2-oxoisovalerate dehydrogenase E1 component subunit beta: AOX59_05050.
- Links Thiamin diphosphate + 4-Methyl-2-oxopentanoate and 3-Methyl-1-hydroxybutyl-ThPP. 4-Methyl-2-oxopentanoate + Thiamin diphosphate <=> 3-Methyl-1-hydroxybutyl-ThPP + CO2 (R07601, EC 1.2.4.4). Catalysed by 2-oxoisovalerate dehydrogenase E1 component subunit alpha: AOX59_05055; 2-oxoisovalerate dehydrogenase E1 component subunit beta: AOX59_05050.
- Links 3-Methyl-1-hydroxybutyl-ThPP + Enzyme N6-(lipoyl)lysine and Thiamin diphosphate + [Dihydrolipoyllysine-residue (2-methylpropanoyl)transferase] S-(3-methylbutanoyl)dihydrolipoyllysine. 3-Methyl-1-hydroxybutyl-ThPP + Enzyme N6-(lipoyl)lysine <=> [Dihydrolipoyllysine-residue (2-methylpropanoyl)transferase] S-(3-methylbutanoyl)dihydrolipoyllysine + Thiamin diphosphate (R07602, EC 1.2.4.4). Catalysed by 2-oxoisovalerate dehydrogenase E1 component subunit alpha: AOX59_05055; 2-oxoisovalerate dehydrogenase E1 component subunit beta: AOX59_05050.
- Links Thiamin diphosphate + (S)-3-Methyl-2-oxopentanoic acid and 2-Methyl-1-hydroxybutyl-ThPP. (S)-3-Methyl-2-oxopentanoic acid + Thiamin diphosphate <=> 2-Methyl-1-hydroxybutyl-ThPP + CO2 (R07603, EC 1.2.4.4). Catalysed by 2-oxoisovalerate dehydrogenase E1 component subunit alpha: AOX59_05055; 2-oxoisovalerate dehydrogenase E1 component subunit beta: AOX59_05050.
- Links 2-Methyl-1-hydroxybutyl-ThPP + Enzyme N6-(lipoyl)lysine and Thiamin diphosphate + [Dihydrolipoyllysine-residue (2-methylpropanoyl)transferase] S-(2-methylbutanoyl)dihydrolipoyllysine. 2-Methyl-1-hydroxybutyl-ThPP + Enzyme N6-(lipoyl)lysine <=> [Dihydrolipoyllysine-residue (2-methylpropanoyl)transferase] S-(2-methylbutanoyl)dihydrolipoyllysine + Thiamin diphosphate (R07604, EC 1.2.4.4). Catalysed by 2-oxoisovalerate dehydrogenase E1 component subunit alpha: AOX59_05055; 2-oxoisovalerate dehydrogenase E1 component subunit beta: AOX59_05050.
- [Dihydrolipoyllysine-residue succinyltransferase] S-glutaryldihydrolipoyllysine => Enzyme N6-(dihydrolipoyl)lysine + Glutaryl-CoA. Glutaryl-CoA + Enzyme N6-(dihydrolipoyl)lysine <=> CoA + [Dihydrolipoyllysine-residue succinyltransferase] S-glutaryldihydrolipoyllysine (R02571, EC 2.3.1.61). Catalysed by 2-oxoglutarate dehydrogenase E2 component (dihydrolipoamide succinyltransferase): AOX59_09035.
- [Dihydrolipoyllysine-residue succinyltransferase] S-succinyldihydrolipoyllysine => Succinyl-CoA + Enzyme N6-(dihydrolipoyl)lysine. Succinyl-CoA + Enzyme N6-(dihydrolipoyl)lysine <=> CoA + [Dihydrolipoyllysine-residue succinyltransferase] S-succinyldihydrolipoyllysine (R02570, EC 2.3.1.61). Catalysed by 2-oxoglutarate dehydrogenase E2 component (dihydrolipoamide succinyltransferase): AOX59_09035.
- (R)-Lipoate => Lipoyl-AMP. ATP + (R)-Lipoate <=> Diphosphate + Lipoyl-AMP (R07770, EC 6.3.1.20). Catalysed by lipoate---protein ligase: AOX59_08700, AOX59_12450.
- Octanoic acid => [Lipoyl-carrier protein E2]-N6-octanoyl-L-lysine. ATP + Octanoic acid + Lipoyl-carrier protein E2 <=> [Lipoyl-carrier protein E2]-N6-octanoyl-L-lysine + AMP + Diphosphate (R12429, EC 6.3.1.20). Catalysed by lipoate---protein ligase: AOX59_08700, AOX59_12450.
- (R)-Lipoate => Lipoylprotein. ATP + (R)-Lipoate + Glycine cleavage system H <=> Lipoylprotein + AMP + Diphosphate (R12433, EC 6.3.1.20). Catalysed by lipoate---protein ligase: AOX59_08700, AOX59_12450.
- Dihydrolipoate => Dihydrolipoyl-AMP. ATP + Dihydrolipoate <=> Dihydrolipoyl-AMP + Diphosphate (R12434). Catalysed by lipoate---protein ligase: AOX59_08700, AOX59_12450.
- (R)-Lipoate => Enzyme N6-(lipoyl)lysine. ATP + (R)-Lipoate + Lipoyl-carrier protein E2 <=> Enzyme N6-(lipoyl)lysine + AMP + Diphosphate (R12449, EC 6.3.1.20). Catalysed by lipoate---protein ligase: AOX59_08700, AOX59_12450.

Modules complete in this genome
- Glycine cleavage system (M00621)
- Pyruvate oxidation, pyruvate => acetyl-CoA (M00307)
